AMP biosynthesis via salvage pathway in Solanum tuberosum

Class: Purine metabolism. Proteins placed by automatic annotation (unreviewed entries).

Sub-pathway: AMP from adenine
Step 1 of 1: adenine phosphoribosyltransferase (EC 2.4.2.7). Genes: LOC102579337 (M1A0P2), LOC102600759 (M1BXX6), Q2V997
  AMP + diphosphate = 5-phospho-alpha-D-ribose 1-diphosphate + adenine [RHEA:16609]

Sub-pathway: AMP from adenosine
Step 1 of 1: adenosine kinase (EC 2.7.1.20). Genes: PGSC0003DMG400021550 (M1BY04), PGSC0003DMG400031364 (M1D3N1), Q2XPV0
  adenosine + ATP = AMP + ADP + H(+) [RHEA:20824]
